Organism: Mus musculus (translated from human by orthology)

Regulation collected from pathway and interaction resources:
Ar (Androgen receptor) regulates transcription of [this gene product] [HTRIdb; PMID 20610535]

Target: Pld5
Identifier: Q3UNN8
Protein name: Inactive phospholipase D5